# Sphingolipid metabolism - Amycolatopsis bartoniae
KEGG pathway abar00600
Organism: Amycolatopsis bartoniae (Prokaryotes > Bacteria > Actinomycetota > Amycolatopsis)
Derived from the reference map by orthology, which does not show that the pathway is active here.
Class: Metabolism > Lipid metabolism

Reactions
Sphingosine 1-phosphate => Ethanolamine phosphate. Sphingosine 1-phosphate <=> Ethanolamine phosphate + Hexadecenal (R06516, EC 4.1.2.27). Catalysed by sphinganine-1-phosphate aldolase: AMYBAR_002782.
Sphinganine 1-phosphate => Ethanolamine phosphate. Sphinganine 1-phosphate <=> Ethanolamine phosphate + Hexadecanal (R02464, EC 4.1.2.27). Catalysed by sphinganine-1-phosphate aldolase: AMYBAR_002782.
Digalactosylceramide => Galactosylceramide. Digalactosylceramide + H2O <=> Galactosylceramide + D-Galactose (R04019, EC 3.2.1.22). Catalysed by alpha-galactosidase: AMYBAR_004567; alpha-galactosidase: AMYBAR_002355, AMYBAR_006525.
Lactosylceramide => Glucosylceramide. Lactosylceramide + H2O <=> Glucosylceramide + D-Galactose (R03355, EC 3.2.1.23). Catalysed by beta-galactosidase: AMYBAR_004335.
Gangliotriaosylceramide-II3 sulfate => Lactosylceramide sulfate. Gangliotriaosylceramide-II3 sulfate + H2O <=> Lactosylceramide sulfate + N-Acetyl-D-galactosamine (R12963, EC 3.2.1.52). Catalysed by hexosaminidase: AMYBAR_006539.
GM4 => Galactosylceramide. Galactosylceramide + N-Acetylneuraminate <=> GM4 + H2O (R04018, EC 3.2.1.18). Catalysed by sialidase-1: AMYBAR_004359.
Globoside => alpha-D-Galactosyl-(1->4)-beta-D-galactosyl-(1->4)-beta-D-glucosyl-(1<->1)-ceramide. alpha-D-Galactosyl-(1->4)-beta-D-galactosyl-(1->4)-beta-D-glucosyl-(1<->1)-ceramide + N-Acetyl-D-galactosamine <=> Globoside + H2O (R04184, EC 3.2.1.52). Catalysed by hexosaminidase: AMYBAR_006539.
alpha-D-Galactosyl-(1->4)-beta-D-galactosyl-(1->4)-beta-D-glucosyl-(1<->1)-ceramide => Lactosylceramide. alpha-D-Galactosyl-(1->4)-beta-D-galactosyl-(1->4)-beta-D-glucosyl-(1<->1)-ceramide + H2O <=> D-Galactose + Lactosylceramide (R03618, EC 3.2.1.22). Catalysed by alpha-galactosidase: AMYBAR_004567; alpha-galactosidase: AMYBAR_002355, AMYBAR_006525.
N-Acetyl-D-galactosaminyl-(N-acetylneuraminyl)-D-galactosyl-D-glucosylceramide => GM3. N-Acetyl-D-galactosaminyl-(N-acetylneuraminyl)-D-galactosyl-D-glucosylceramide + H2O <=> GM3 + N-Acetyl-D-galactosamine (R04586, EC 3.2.1.52). Catalysed by hexosaminidase: AMYBAR_006539.
GM3 => Lactosylceramide. Lactosylceramide + N-Acetylneuraminate <=> GM3 + H2O (R03491, EC 3.2.1.18). Catalysed by sialidase-1: AMYBAR_004359.
GA2 => Lactosylceramide. GA2 + H2O <=> Lactosylceramide + N-Acetyl-D-galactosamine (R03492, EC 3.2.1.52). Catalysed by hexosaminidase: AMYBAR_006539.
